wax esters biosynthesis I

Organism: Zea mays CML228
Source: MaizeGDB_E2P2_CML228 E2P2 pathway table (computationally predicted pathway/genome database)

Identifier: PWY-5884
Synonyms: jojoba wax biosynthesis; liquid seed wax biosynthesis
Pathway class: Fatty Acid and Lipid Biosynthesis
Evidence in the reference record: computational

Summary (from the reference record of this pathway):
Seeds of jojoba, a desert shrub contain an unique lipid or esters of very long-chain fatty acids (18:1, 20:1, 22:1) and long-chain alcohols. It is unique among higher plants in that the seed that has storage lipids in the form of liquid wax [PMID 10712527]. The waxes are produced in developing embryos during seed formation. The commercial interest in cultivating this plant for industrial and pharmaceutical use of its wax has lead to the identification of the biosynthetic pathways and some genes have been cloned. Transgenic technology has enabled the engineering of these genes into other plants with promising results. Several U.S patents exists for the enzymes of this pathway given their potential use in industry [PMID 8742713]. This pathway is carried forward by a alcohol forming FAR (fatty acyl-CoA reductase) that is part of the integral membrane, they carry out the reduction of fatty acyl-CoA to a fatty alcohol by a four-electron transfer [PMID 10712526]. NADH or NADPH are used as cofactors, the reaction proceeds through an aldehyde that is not released. These enzymes are distinct from other soluble FAR's that carry out the reduction in a two step electron transfer yielding an aldehyde and a second step is involved in the formation of an alcohol. Jojoba wax synthase shares protein sequence identity with seven Arabidopsis genes, though none have been isolated yet. Co-expression of the enzyme complement of jojoba KCS, FAR and WS in transgenic Arabidopsis plants resulted in the production of large amounts of wax in the seeds. Wax monoester production in mammals seems to be carried out by enzymes that do not have similarities with the plant wax synthases described in this pathway based on the cloning and characterization of wax synthase from mouse preputial glands [PMID 15220349].

Steps:
1. a long-chain fatty acyl-CoA + 2 NADPH + 2 H+ => a long-chain fatty alcohol + coenzyme A + 2 NADP+ (EC 1.2.1.84; RXN-9344)
   enzyme: alcohol-forming fatty acyl-CoA reductase (NADPH), encoded by Zm00022ab039800, Zm00022ab039810, Zm00022ab039820, Zm00022ab177940, Zm00022ab203970, Zm00022ab313710, Zm00022ab408000
2. a long-chain fatty acyl-CoA + a long-chain fatty alcohol => coenzyme A + a long-chain alcohol--long-chain acyl wax ester (EC 2.3.1.75; 2.3.1.75-RXN)
   enzyme: long-chain-alcohol O-fatty-acyltransferase, encoded by Zm00022ab080910, Zm00022ab087490, Zm00022ab158140, Zm00022ab159770, Zm00022ab300390, Zm00022ab409300, Zm00022ab431370

Genes (14): Zm00022ab039800, Zm00022ab039810, Zm00022ab039820, Zm00022ab177940, Zm00022ab203970, Zm00022ab313710, Zm00022ab408000, Zm00022ab080910, Zm00022ab087490, Zm00022ab158140, Zm00022ab159770, Zm00022ab300390, Zm00022ab409300, Zm00022ab431370
